# RNA biosynthesis > transcriptional regulation > AP2/ERF  transcription factor superfamily > transcription factor (AP2-RAV)

Organism: Vanilla planifolia
Source: MapMan bin assignment (PLAZA 5.0)

Genes assigned to this bin (5):
- HPP92_008045
- HPP92_020876
- HPP92_020890
- HPP92_023399
- HPP92_024718

Identifier: 15.5.7.5
Parent bin: RNA biosynthesis > transcriptional regulation > AP2/ERF  transcription factor superfamily
